Organism: Mycolicibacterium iranicum. Proteins placed by automatic annotation (unreviewed entries).

Sub-pathway: 2-hydroxy-3-oxobutyl phosphate from D-ribulose 5-phosphate
Step 1 of 1: 3,4-dihydroxy-2-butanone-4-phosphate synthase (EC 4.1.99.12); GTP cyclohydrolase II (EC 3.5.4.25). Genes: ribBA (FHR72_001948, A0A839Q2Z8)
  D-ribulose 5-phosphate = (2S)-2-hydroxy-3-oxobutyl phosphate + formate + H(+) [RHEA:18457]
  GTP + 4 H2O = 2,5-diamino-6-hydroxy-4-(5-phosphoribosylamino)-pyrimidine + formate + 2 phosphate + 3 H(+) [RHEA:23704]

Sub-pathway: 5-amino-6-(D-ribitylamino)uracil from GTP
Step 2 of 4: diaminohydroxyphosphoribosylaminopyrimidine deaminase (EC 3.5.4.26); 5-amino-6-(5-phosphoribosylamino)uracil reductase (EC 1.1.1.193). Genes: FHR72_001941 (A0A839Q4R5)
  2,5-diamino-6-hydroxy-4-(5-phosphoribosylamino)-pyrimidine + H2O + H(+) = 5-amino-6-(5-phospho-D-ribosylamino)uracil + NH4(+) [RHEA:21868]
  5-amino-6-(5-phospho-D-ribitylamino)uracil + NADP(+) = 5-amino-6-(5-phospho-D-ribosylamino)uracil + NADPH + H(+) [RHEA:17845]

Sub-pathway: riboflavin from 2-hydroxy-3-oxobutyl phosphate and 5-amino-6-(D-ribitylamino)uracil
Step 1 of 2: 6,7-dimethyl-8-ribityllumazine synthase (EC 2.5.1.78). Genes: ribH (FHR72_001949, A0A839QDB3)
  (2S)-2-hydroxy-3-oxobutyl phosphate + 5-amino-6-(D-ribitylamino)uracil = 6,7-dimethyl-8-(1-D-ribityl)lumazine + phosphate + 2 H2O + H(+) [RHEA:26152]

Not placed at a step:
Other members. Genes: FHR72_004245 (A0A839QKI2)

Pathway: riboflavin biosynthesis (cofactor biosynthesis) in Mycolicibacterium iranicum.
